Pentose and glucuronate interconversion in Hungatella hathewayi WAL-18680

Class: Carbohydrate metabolism. Proteins placed by automatic annotation (unreviewed entries).

Member: mannonate dehydratase (EC 4.2.1.8). Genes: uxuA (HMPREF9473_03642, G5IJG4), uxuA (HMPREF9473_04035, G5IKK7)
  D-mannonate = 2-dehydro-3-deoxy-D-gluconate + H2O [RHEA:20097]
Member: glucuronate isomerase (EC 5.3.1.12). Genes: uxaC (HMPREF9473_01684, G5IDV7)
  aldehydo-D-galacturonate = keto-D-tagaturonate [RHEA:27702]
  D-glucuronate = D-fructuronate [RHEA:13049]
